Organism: Homo sapiens

Components:
- ZBTB39 (Zinc finger and BTB domain-containing protein 39, UniProt O15060)
- AOPEP (Aminopeptidase O, UniProt Q8N6M6)
- CIAO3 (Cytosolic iron-sulfur assembly component 3, UniProt Q9H6Q4)

hu.MAP: huMAP3_08474.1
Evidence: machine learning method evidence used in automatic assertion (ECO:0008004)

Complex: Predicted complex AOPEP-CIAO3-ZBTB39
Complex Portal accession: CPX-10677